Glycerol degradation via glycerol kinase pathway in Flavimaricola marinus

Class: Polyol metabolism. Proteins placed by automatic annotation (unreviewed entries).

Sub-pathway: sn-glycerol 3-phosphate from glycerol
Step 1 of 1: glycerol kinase (EC 2.7.1.30). Genes: glpK_1 (LOM8899_01683, A0A238LCV2)
  glycerol + ATP = sn-glycerol 3-phosphate + ADP + H(+) [RHEA:21644]
